EMBL GEMs Jeotgalicoccus halophilus CGMCC 1 8911: Nitrogen metabolism
Organism: Jeotgalicoccus halophilus CGMCC 1 8911
6 reactions and 5 genes.
The model file names no subsystems; reactions are grouped by the subsystem or pathway that their identifiers have in BiGG, VMH, KEGG or MetaCyc, so a group may be only a fragment of its pathway.

1. Allantoinase, EC 3.5.2.5
   Allantoin + H2O -> Allantoate + H+  (cytosol)
   Genes: WP_092599304.1 or WP_092599352.1

2. Carbamate kinase, EC 2.7.2.2
   ATP + CO2 + Ammonium <-> ADP + Carbamoyl phosphate + 2 H+  (cytosol)
   Genes: WP_092599218.1

3. Nitric oxide dioxygenase, EC 1.14.12.17
   NADH + 2 Nitric oxide + 2 O2 -> H+ + NAD+ + 2 Nitrate  (cytosol)
   Genes: WP_092595844.1

4. Nitric oxide dioxygenase, EC 1.14.12.17
   NADPH + 2 Nitric oxide + 2 O2 -> H+ + NADP+ + 2 Nitrate  (cytosol)
   Genes: WP_092595844.1

5. Nitrite Reductase (Menaquinole-8, periplasm)
   3 Menaquinol 8 [cytosol] + 2 H+ [periplasm] + Nitrite [periplasm] -> 3 Menaquinone 8 [cytosol] + 2 H2O [periplasm] + Ammonium [periplasm]

6. Ureidoglycolate hydrolase, EC 3.5.3.19
   2 H+ + H2O + (-)-Ureidoglycolate -> CO2 + Glyoxylate + 2 Ammonium  (cytosol)
   Genes: WP_092599253.1